5-phospho-alpha-D-ribose 1-diphosphate biosynthesis in Parahoeflea halophila

Class: Metabolic intermediate biosynthesis. Proteins placed by automatic annotation (unreviewed entries).

Sub-pathway: 5-phospho-alpha-D-ribose 1-diphosphate from D-ribose 5-phosphate (route I)
Step 1 of 1: ribose-phosphate diphosphokinase (EC 2.7.6.1). Genes: prs (SAMN05877838_0981, A0A286I2K0)
  D-ribose 5-phosphate + ATP = 5-phospho-alpha-D-ribose 1-diphosphate + AMP + H(+) [RHEA:15609]

Not placed at a step:
Member: phosphopentomutase (EC 5.4.2.7). Genes: deoB (SAMN05877838_1979, A0A286IAK4)
  alpha-D-ribose 1-phosphate = D-ribose 5-phosphate [RHEA:18793]
  2-deoxy-alpha-D-ribose 1-phosphate = 2-deoxy-D-ribose 5-phosphate [RHEA:27658]
